Organism: Beta vulgaris subsp. vulgaris
Source: MapMan bin assignment (MapMan store resource 534)

Genes assigned to this bin (45):
bv6_154510_gyua, bv_000550_zstx, bv4_089910_wkkq, bv5_115060_ggod, bv5_099120_wmfg, bv2_031530_azhc, bv6_153180_fgrg, bv9_223060_fkap, bv2_031460_zqqw, bv5_122100_ygdi, bv2_045310_ztfc, bv6_136850_qpam, bv5_124680_rnqu, bv6_133580_rsgt, bv1_003980_zfhn, bv5_120440_dtcx, bv_002510_sgmx, bv3_064600_wiae, bv7_158010_kchi, bv2_034240_wzwm, bv3_053220_cxup, bv7_156860_hqwy, bv3_052470_rpax, bv1_003380_qcmg, bv6_127320_cktt,
bv3_054430_ykdf, bv5_121880_touz, bv1_017620_fumq, bv9_208900_gijo, bv6_151910_mapy, bv4_083890_jjmx, bv2_047180_jawt, bv2_040120_xfin, bv7_175500_pqun, bv4_075270_cixt, bv2_038880_uroe, bv8_200770_tois, bv5_099870_ypwu, bv6_150450_zeyz, bv1_015670_ettr, bv8_185810_kdqu, bv9_225950_hzuo, bv1_004020_hacp, bv4_089420_mdiu, bv8_181200_pssw

MapMan bin: RNA biosynthesis > transcriptional regulation > WRKY transcription factor activity > transcription factor (WRKY)
Identifier: 15.5.22.1
Parent bin: RNA biosynthesis > transcriptional regulation > WRKY transcription factor activity
